Lipid IV(A) biosynthesis in Nitratireductor pacificus pht-3B

Class: Glycolipid biosynthesis. Proteins placed by automatic annotation (unreviewed entries).

Sub-pathway: lipid IV(A) from (3R)-3-hydroxytetradecanoyl-[acyl-carrier-protein] and UDP-N-acetyl-alpha-D-glucosamine
Step 1 of 6: acyl-[acyl-carrier-protein]--UDP-N-acetylglucosamine O-acyltransferase (EC 2.3.1.129). Genes: lpxA (NA2_06522, K2MQE4)
  a (3R)-hydroxyacyl-[ACP] + UDP-N-acetyl-alpha-D-glucosamine = a UDP-3-O-[(3R)-3-hydroxyacyl]-N-acetyl-alpha-D-glucosamine + holo-[ACP] [RHEA:67812]
Step 2 of 6: UDP-3-O-acyl-N-acetylglucosamine deacetylase (EC 3.5.1.108). Genes: lpxC (NA2_00495, K2MFA5)
  a UDP-3-O-[(3R)-3-hydroxyacyl]-N-acetyl-alpha-D-glucosamine + H2O = a UDP-3-O-[(3R)-3-hydroxyacyl]-alpha-D-glucosamine + acetate [RHEA:67816]
Step 6 of 6: tetraacyldisaccharide 4'-kinase (EC 2.7.1.130). Genes: lpxK (NA2_17082, K2MK94)
  a lipid A disaccharide + ATP = a lipid IVA + ADP + H(+) [RHEA:67840]
